Target: Lrrc8a
Organism: Rattus norvegicus (translated from human by orthology)
Identifier: Q4V8I7
Protein name: Volume-regulated anion channel subunit LRRC8A

Regulation collected from pathway and interaction resources:
1. Signalling regulators without a cited paper, each acts on Lrrc8a: Rps6ka5 [PhosphoSite]
2. A0A0G2JSI8 regulates transcription of Lrrc8a [HTRIdb; PMID 20610535]
3. Foxp3 regulates transcription of Lrrc8a [HTRIdb; PMID 20554955]
4. Phosphorylation at Ser217 by Rps6ka5 [PhosphoSite]
5. Binding partners, no direction known: A6K5Q4 [HINT, IntAct; PMID 24790029, 33961781]; Lrrc8a [HINT, IntAct; PMID 24790029, 30095067, 30127360]